Translation factors in Candidatus Uhrbacteria bacterium

Genome GCA_016699205.1 (Other_Bacteria); 9 of 21 orthologous groups present.

- Pth, Peptidyl-tRNA hydrolase (COG0193; EC 3.1.1.29): IPH19_00560 (QQR60945.1, 189 aa)
  an N-acyl-L-alpha-aminoacyl-tRNA + H2O = an N-acyl-L-amino acid + a tRNA + H(+)
- PrfA, Protein chain release factor RF1 (COG0216): IPH19_01780 (QQR61175.1, 356 aa)
- Efp, Translation elongation factor P (EF-P)/translation initiation factor 5A (eIF-5A) (COG0231): IPH19_03690 (QQR60489.1, 187 aa)
- Tsf, Translation elongation factor EF-Ts (COG0264): IPH19_01745 (QQR61168.1, 204 aa)
- InfC, Translation initiation factor IF-3 (COG0290): IPH19_02500 (QQR61304.1, 186 aa)
- InfA, Translation initiation factor IF-1 (COG0361): IPH19_01290 (QQR61083.1, 77 aa)
- FusA, Translation elongation factor EF-G, a GTPase (COG0480): IPH19_04460 (QQR60630.1, 694 aa)
- InfB, Translation initiation factor IF-2, a GTPase (COG0532): IPH19_01430 (QQR61111.1, 672 aa)
- PrfB, Protein chain release factor PrfB (COG1186): IPH19_01880 (QQR61191.1, 377 aa)
Not found in this genome: SUI1 (COG0023), TufA (COG0050), SUI2 (COG1093), GCD2 (COG1184), eRF1 (COG1503), GCD7 (COG1601), TIF6 (COG1976), EFB1 (COG2092), SelB (COG3276), PrfC (COG4108), TEF1 (COG5256), GCD11 (COG5257)
